Pathway: Biosynthesis of various antibiotics - Streptomyces marincola
KEGG pathway smao00998
Organism: Streptomyces marincola (Prokaryotes > Bacteria > Actinomycetota > Streptomyces)
Derived from the reference map by orthology, which does not show that the pathway is active here.
Class: Metabolism > Biosynthesis of other secondary metabolites

Reactions
- trans,trans-Farnesyl diphosphate => Pentalenene. trans,trans-Farnesyl diphosphate <=> Pentalenene + Diphosphate (R02305, EC 4.2.3.7). Catalysed by pentalenene synthase: CAG99_22035.
- Anthraniloyl-CoA => 2-Methylquinolin-4-ol. Anthraniloyl-CoA + 2 Malonyl-CoA <=> 2-Methylquinolin-4-ol + 3 CO2 + 3 CoA (R12049, EC 2.3.1.-). Catalysed by acyl carrier protein: CAG99_06020, CAG99_08015, CAG99_18375, CAG99_21035.
